# DNA damage response > DNA damage sensing and signalling > DNA damage checkpoint activation > 9-1-1 complex recruiting factor (RAD17)

Organism: Aegilops tauschii
Source: MapMan bin assignment (PLAZA 5.0)

Genes assigned to this bin (1):
- AET4Gv20575900

Identifier: 14.1.3.3
Parent bin: DNA damage response > DNA damage sensing and signalling > DNA damage checkpoint activation
